Organism: Schrenkiella parvula
Source: MapMan bin assignment (PLAZA 5.0)

Genes assigned to this bin (1):
- Sp1g30640

MapMan bin: Secondary metabolism > phenolics > flavonoid biosynthesis > polyketide/acetate pathway > acetyl-CoA carboxylase (ACC)
Identifier: 9.2.2.1.4
Parent bin: Secondary metabolism > phenolics > flavonoid biosynthesis > polyketide/acetate pathway
